N(7)-methylguanine-tRNA biosynthesis in Sphingopyxis lindanitolerans

Class: tRNA modification. Proteins placed by automatic annotation (unreviewed entries).

Member: tRNA (guanine(46)-N(7))-methyltransferase (EC 2.1.1.33). Genes: trmB (CVO77_07705, A0A2S8B7I3)
  guanosine(46) in tRNA + S-adenosyl-L-methionine = N(7)-methylguanosine(46) in tRNA + S-adenosyl-L-homocysteine [RHEA:42708]
